# Limonene and pinene degradation - Devosia sp. H5989
KEGG pathway deq00903
Organism: Devosia sp. H5989 (Prokaryotes > Bacteria > Alphaproteobacteria > Devosia)
Projected from a reference pathway through KEGG orthologs, so not all of it need apply to this organism.
Class: Metabolism > Metabolism of terpenoids and polyketides

[Reactions]
  (3S,6R)-6-Isopropenyl-3-methyl-2-oxo-oxepanone => (5R)-6-Hydroxy-5-isopropenyl-2-methylhexanoate. (3S,6R)-6-Isopropenyl-3-methyl-2-oxo-oxepanone + H2O <=> (5R)-6-Hydroxy-5-isopropenyl-2-methylhexanoate (R06391, EC 3.1.1.83). Catalysed by epsilon-lactone hydrolase: XM25_11830.
  (4R,7R)-4-Isopropenyl-7-methyl-2-oxo-oxepanone => (3R)-6-Hydroxy-3-isopropenyl-heptanoate. (4R,7R)-4-Isopropenyl-7-methyl-2-oxo-oxepanone + H2O <=> (3R)-6-Hydroxy-3-isopropenyl-heptanoate (R06390, EC 3.1.1.83). Catalysed by epsilon-lactone hydrolase: XM25_11830.
  Perillyl aldehyde => Perillic acid. Perillyl aldehyde + H2O + NAD+ <=> Perillic acid + NADH + H+ (R06366, EC 1.2.1.3). Catalysed by aldehyde dehydrogenase (NAD+): XM25_19245, XM25_22185.
  (3S,6S)-6-Isopropenyl-3-methyl-2-oxo-oxepanone => (5S)-6-Hydroxy-5-isopropenyl-2-methylhexanoate. (3S,6S)-6-Isopropenyl-3-methyl-2-oxo-oxepanone + H2O <=> (5S)-6-Hydroxy-5-isopropenyl-2-methylhexanoate (R06393, EC 3.1.1.83). Catalysed by epsilon-lactone hydrolase: XM25_11830.
  (4S,7R)-4-Isopropenyl-7-methyl-2-oxo-oxepanone => (3S)-6-Hydroxy-3-isopropenyl-heptanoate. (4S,7R)-4-Isopropenyl-7-methyl-2-oxo-oxepanone + H2O <=> (3S)-6-Hydroxy-3-isopropenyl-heptanoate (R06392, EC 3.1.1.83). Catalysed by epsilon-lactone hydrolase: XM25_11830.

[Compounds on the reference map, across all species]
(S)-Limonene; (-)-trans-Carveol; (-)-Carvone; (-)-Perillyl alcohol; Perillyl aldehyde; (R)-Limonene; Limonene-1,2-epoxide; Limonene-1,2-diol; (+)-(S)-Carvone; (4R,6R)-cis-Carveol; (1R,2R,4R)-Dihydrocarveol; (1R,2S,4R)-Neo-dihydrocarveol; (1R,4R)-Dihydrocarvone; (1S,2S,4R)-Iso-dihydrocarveol; (1S,2R,4R)-Neoiso-dihydrocarveol; (1S,4R)-Iso-dihydrocarvone; (4R,7R)-4-Isopropenyl-7-methyl-2-oxo-oxepanone; (3S,6R)-6-Isopropenyl-3-methyl-2-oxo-oxepanone; (3R)-6-Hydroxy-3-isopropenyl-heptanoate; (3R)-3-Isopropenyl-6-oxoheptanoate; (5R)-6-Hydroxy-5-isopropenyl-2-methylhexanoate; (3R)-3-Isopropenyl-6-oxoheptanoyl-CoA; (4S,6S)-cis-Carveol; (+)-trans-Carveol; (1R,2S,4S)-Neoiso-dihydrocarveol; (1R,2R,4S)-Iso-dihydrocarveol; (1R,4S)-Iso-dihydrocarvone; (1S,2S,4S)-Dihydrocarveol; (4S,7R)-4-Isopropenyl-7-methyl-2-oxo-oxepanone; (1S,4S)-Dihydrocarvone; (1S,2R,4S)-Neo-dihydrocarveol; (3S)-6-Hydroxy-3-isopropenyl-heptanoate; (3S,6S)-6-Isopropenyl-3-methyl-2-oxo-oxepanone; (3S)-3-Isopropenyl-6-oxoheptanoate; (5S)-6-Hydroxy-5-isopropenyl-2-methylhexanoate; (3S)-3-Isopropenyl-6-oxoheptanoyl-CoA; Perillic acid; Perillyl-CoA; 2-Hydroxy-4-isopropenylcyclohexane-1-carboxyl-CoA; 4-Isopropenyl-2-oxy-cyclohexanecarboxyl-CoA; 3-Isopropenylpimelyl-CoA; (1S,4R)-1-Hydroxy-2-oxolimonene; (4R)-7-Hydroxy-4-isopropenyl-7-methyl-2-oxo-oxepanone; (4S)-Limonene-1,2-epoxide; (1R,2R,4S)-Limonene-1,2-diol; (1R,4S)-1-Hydroxy-2-oxolimonene; (4S)-7-Hydroxy-4-isopropenyl-7-methyl-2-oxo-oxepanone
